Cell cycle organisation > DNA replication > elongation > DNA-tracking platform > PCNA sliding clamp loader complex > component RFC4
Chlamydomonas reinhardtii, MapMan bin assignment (PLAZA 5.0)

Identifier: 13.2.3.4.2.4
Parent bin: Cell cycle organisation > DNA replication > elongation > DNA-tracking platform > PCNA sliding clamp loader complex

Genes assigned to this bin (1):
- CHLRE_06g251800v5 (uncharacterized protein)
